16bestgem Nannochloropsis gaditana: cardiolipin biosynthesis II
Organism: Microchloropsis gaditana
3 reactions and 8 genes.

- a CDP-diacylglycerol + sn-glycerol 3-phosphate => CMP + a phosphatidylglycerophosphate + H+ in the cytosol. cdp-diacylglycerol--glycerol-3-phosphate 3-phosphatidyltransferase, encoded by (Naga_100081g13) or (Naga_101156g2) or (Naga_101812g1 and Naga_101156g2).
- a phosphatidylglycerophosphate + H2O => a phosphatidylglycerol + phosphate in the cytosol. PGP phosphatase, encoded by (Naga_100038g4) or (Naga_100001g133) or (Naga_100952g1) or (Naga_100116g3).
- a CDP-diacylglycerol + a phosphatidylglycerol => a cardiolipin + CMP + H+ in the cytosol. RXN-8141, encoded by Naga_100114g5.